Organism: Brassica napus
Source: MapMan bin assignment (PLAZA 5.0)

Genes assigned to this bin (2):
- A04p07250
- C04p40810

MapMan bin: DNA damage response > homologous recombination repair (HR) > ssDNA endonuclease (COM1/SAE2)
Identifier: 14.3.7
Parent bin: DNA damage response > homologous recombination repair (HR)
